Pathway: Nucleotide excision repair - Varroa jacobsoni
KEGG pathway vja03420
Organism: Varroa jacobsoni (Eukaryotes > Animals > other Arthropods > Chelicerates)
Genes are placed on KEGG's reference pathway by orthology. The organism may not use every step.
Class: Genetic Information Processing > Replication and repair

Genes
* 111266216: RING-box protein 1-like isoform X1 [K03868; EC 2.3.2.32]
* Cul4 (111267494): cullin-4B-like [K10609]
* pic (111273762): DNA damage-binding protein 1-like [K10610]
* Xpc (111272687): uncharacterized protein LOC111272687 [K10838]
* Rad23 (111267200): UV excision repair protein RAD23 homolog B-like [K10839]
* 111272096: caltractin-like isoform X1 [K10840]
* 111267730: DNA excision repair protein ERCC-8-like [K10570]
* 111268207: DNA excision repair protein ERCC-6-like isoform X1 [K10841]
* 111267601: UV-stimulated scaffold protein A-like [K23720]
* Polr2A (111269507): DNA-directed RNA polymerase II subunit RPB1-like [K03006; EC 2.7.7.6]
* Polr2B (111270656): DNA-directed RNA polymerase II subunit RPB2 [K03010; EC 2.7.7.6]
* Polr2C (111265116): DNA-directed RNA polymerase II subunit RPB3-like [K03011]
* Polr2D (111269298): DNA-directed RNA polymerase II subunit RPB4-like [K03012]
* Polr2E (111272633): DNA-directed RNA polymerases I, II, and III subunit RPABC1-like [K03013]
* Polr2F (111259886): DNA-directed RNA polymerases I, II, and III subunit RPABC2-like [K03014]
* Polr2G (111271467): DNA-directed RNA polymerase II subunit RPB7-like isoform X1 [K03015]
* Polr2H (111273077): DNA-directed RNA polymerases I, II, and III subunit RPABC3-like [K03016]
* Polr2I (111263466): DNA-directed RNA polymerase II subunit RPB9-like [K03017]
* Polr2J (111258735): DNA-directed RNA polymerase II subunit RPB11-like isoform X1 [K03008]
* Cdk7 (111260023): cyclin-dependent kinase 7-like [K02202; EC 2.7.11.22, 2.7.11.23]
* Mat1 (111273263): CDK-activating kinase assembly factor MAT1-like [K10842]
* CycH (111267927): cyclin-H-like [K06634]
* hay (111260331): DNA excision repair protein haywire-like [K10843; EC 5.6.2.4]
* Xpd (111270433): TFIIH basal transcription factor complex helicase XPD subunit-like [K10844; EC 5.6.2.3]
* Tfb1 (111259512): general transcription factor IIH subunit 1-like [K03141]
* Ssl1 (111262647): general transcription factor IIH subunit 2-like [K03142]
* Tfb4 (111260781): general transcription factor IIH subunit 3-like [K03143]
* mrn (111271441): general transcription factor IIH subunit 4-like [K03144]
* mus201 (111266153): DNA repair protein complementing XP-G cells homolog isoform X1 [K10846]
* Xpac (111264857): DNA repair protein complementing XP-A cells-like [K10847]
* RPA1 (111263210): replication protein A 70 kDa DNA-binding subunit-like [K07466]
* RPA2 (111272059): replication protein A 32 kDa subunit-A-like isoform X1 [K10739]
* 111263989: uncharacterized protein LOC111263989 isoform X1 [K10740]
* mei-9 (111258717): DNA repair endonuclease XPF-like [K10848; EC 3.1.-.-]
* Ercc1 (111262195): DNA excision repair protein ERCC-1-like isoform X1 [K10849]
* PolD1 (111270861): DNA polymerase delta catalytic subunit-like [K02327; EC 2.7.7.7]
* PolD2 (111261587): DNA polymerase delta subunit 2-like [K02328]
* PolE1 (111266697): DNA polymerase epsilon catalytic subunit A-like isoform X1 [K02324; EC 2.7.7.7]
* PolE2 (111267118): DNA polymerase epsilon subunit 2-like [K02325; EC 2.7.7.7]
* Chrac-14 (111260336): DNA polymerase epsilon subunit 3-like [K02326; EC 2.7.7.7]
* 111270450: DNA polymerase epsilon subunit 4-like [K03506; EC 2.7.7.7]
* PCNA (111269688): proliferating cell nuclear antigen-like [K04802]
* 111265416: replication factor C subunit 1-like [K10754]
* RfC4 (111262039): replication factor C subunit 2-like [K10755]
* 111271150: replication factor C subunit 4-like isoform X1 [K10755]
* RfC3 (111268481): replication factor C subunit 5-like isoform X1 [K10756]
* RfC38 (111260816): replication factor C subunit 3-like isoform X1 [K10756]
* DNAlig1 (111268406): DNA ligase 1-like [K10747; EC 6.5.1.1, 6.5.1.6, 6.5.1.7]
